Organism: Schrenkiella parvula
Source: MapMan bin assignment (PLAZA 5.0)

Genes assigned to this bin (1):
- Sp7g15510

MapMan bin: RNA processing > organelle machinery > RNA modification > C-to-U RNA editing > PPR-type RNA editing factor activities > RNA editing factor (SEL1/PDM1)
Identifier: 16.11.3.3.4.39
Parent bin: RNA processing > organelle machinery > RNA modification > C-to-U RNA editing > PPR-type RNA editing factor activities
